A KEGG organism pathway
Organism: Staphylothermus marinus (Prokaryotes > Archaea > Thermoproteota > Staphylothermus)
Genes are placed on KEGG's reference pathway by orthology. The organism may not use every step.

Reactions
D-Glucose 1-phosphate => dTDP-glucose. dTTP + D-Glucose 1-phosphate <=> Diphosphate + dTDP-glucose (R02328, EC 2.7.7.24). Catalysed by glucose-1-phosphate thymidylyltransferase: Smar_0783; UDP-N-acetylglucosamine diphosphorylase / glucose-1-phosphate thymidylyltransferase / UDP-N-acetylgalactosamine diphosphorylase / glucosamine-1-phosphate N-acetyltransferase / galactosamine-1-phosphate N-acetyltransferase: Smar_0849.
D-Glucose 1-phosphate <=> D-Glucose 6-phosphate (R08639, EC 5.4.2.2). Catalysed by phosphomannomutase / phosphoglucomutase: Smar_1286.
D-Glucose 6-phosphate <=> 1D-myo-Inositol 3-phosphate (R07324, EC 5.5.1.4). Catalysed by myo-inositol-1-phosphate synthase: Smar_0298.
1D-myo-Inositol 3-phosphate => myo-Inositol. 1D-myo-Inositol 3-phosphate + H2O <=> myo-Inositol + Orthophosphate (R01187, EC 3.1.3.25). Catalysed by myo-inositol-1(or 4)-monophosphatase: Smar_0548.
D-Glucose => D-Glucose 6-phosphate. ATP + D-Glucose <=> ADP + D-Glucose 6-phosphate (R00299, EC 2.7.1.2). Catalysed by glucokinase: Smar_1514.

The pathway described above: Streptomycin biosynthesis - Staphylothermus marinus
KEGG pathway smr00521
Class: Metabolism > Biosynthesis of other secondary metabolites
